One subsystem of Gut microbiome atlas model msp_1652, a genome-scale metabolic model of unclassified Intestinimonas (metagenomic species pangenome msp_1652): 10 reactions.
The model file names no subsystems; reactions are grouped by the subsystem or pathway that their identifiers have in BiGG, VMH, KEGG or MetaCyc, so a group may be only a fragment of its pathway.

- FADH2 + (2E)-Hexadecenoyl-CoA => FAD + Palmitoyl-CoA in the cytosol. Palmitoyl-CoA:oxygen 2-oxidoreductase (EC 1.3.3.6, 1.3.99.3, 1.3.99.13, 1.3.99.-), no gene assigned.
- (S)-3-Hydroxybutyryl-CoA <=> H2O + Crotonyl-CoA in the cytosol. (S)-3-Hydroxybutanoyl-CoA hydro-lyase (EC 4.2.1.17), no gene assigned.
- Crotonyl-CoA + FADH2 => FAD + Butyryl-CoA in the cytosol. Butanoyl-CoA:oxygen 2-oxidoreductase (EC 1.3.3.6, 1.3.99.2, 1.3.99.3, 1.3.99.-), no gene assigned.
- FADH2 + (2E)-Octenoyl-CoA => FAD + Octanoyl-CoA in the cytosol. Octanoyl-CoA:oxygen 2-oxidoreductase (EC 1.3.3.6, 1.3.99.3, 1.3.99.13, 1.3.99.-), no gene assigned.
- FADH2 + (2E)-Dodecenoyl-CoA => FAD + Lauroyl-CoA in the cytosol. Lauroyl-CoA:(acceptor) 2,3-oxidoreductase (EC 1.3.3.6, 1.3.99.3, 1.3.99.13, 1.3.99.-), no gene assigned.
- FADH2 + (2E)-Tetradecenoyl-CoA => FAD + Myristoyl-CoA in the cytosol. Tetradecanoyl-CoA:(acceptor) 2,3-oxidoreductase (EC 1.3.3.6, 1.3.99.3, 1.3.99.13, 1.3.99.-), no gene assigned.
- FADH2 + (2E)-Hexenoyl-CoA => FAD + Hexanoyl-CoA in the cytosol. Hexanoyl-CoA:(acceptor) 2,3-oxidoreductase (EC 1.3.3.6, 1.3.99.2, 1.3.99.3, 1.3.99.13, 1.3.99.-), no gene assigned.
- FADH2 + (2E)-Decenoyl-CoA => FAD + Decanoyl-CoA in the cytosol. Decanoyl-CoA:(acceptor) 2,3-oxidoreductase (EC 1.3.3.6, 1.3.99.3, 1.3.99.13, 1.3.99.-), no gene assigned.
- NADH + H+ + RCHO => NAD + 1-Alcohol in the cytosol. primary_alcohol:NAD+ oxidoreductase (EC 1.1.1.1, 1.1.1.71), no gene assigned.
- NAD + Reduced rubredoxin <=> NADH + H+ + Oxidized rubredoxin in the cytosol. Rubredoxin:NAD+ oxidoreductase (EC 1.18.1.1, 1.18.1.4), no gene assigned.

Subsystem: Fatty Acid Degradation